A KEGG organism pathway
Organism: Acetoanaerobium noterae (Prokaryotes > Bacteria > Clostridia > Acetoanaerobium)
The steps and any description are KEGG's general ones. This genome's genes are matched to them by orthology.
Only part of this genome's gene assignments is listed here.

Reactions
* 7,8-Dihydroneopterin => 6-(Hydroxymethyl)-7,8-dihydropterin. 7,8-Dihydroneopterin <=> Glycolaldehyde + 6-(Hydroxymethyl)-7,8-dihydropterin (R03504, EC 4.1.2.25). Catalysed by 7,8-dihydroneopterin aldolase/epimerase/oxygenase: folB (ANDSL2_17340).
* 6-(Hydroxymethyl)-7,8-dihydropterin => 6-Hydroxymethyl-7,8-dihydropterin diphosphate. ATP + 6-(Hydroxymethyl)-7,8-dihydropterin <=> AMP + 6-Hydroxymethyl-7,8-dihydropterin diphosphate (R03503, EC 2.7.6.3). Catalysed by 2-amino-4-hydroxy-6-hydroxymethyldihydropteridine diphosphokinase: sulD (ANDSL2_17330).
* 6-(Hydroxymethyl)-7,8-dihydropterin => Dihydropteroate. 6-(Hydroxymethyl)-7,8-dihydropterin + 4-Aminobenzoate <=> Dihydropteroate + H2O (R03066, EC 2.5.1.15). Catalysed by dihydropteroate synthase: folP (ANDSL2_17350).
* 6-Hydroxymethyl-7,8-dihydropterin diphosphate => Dihydropteroate. 6-Hydroxymethyl-7,8-dihydropterin diphosphate + 4-Aminobenzoate <=> Diphosphate + Dihydropteroate (R03067, EC 2.5.1.15). Catalysed by dihydropteroate synthase: folP.
* GTP => 2,5-Diamino-6-(5-phospho-D-ribosylamino)pyrimidin-4(3H)-one. GTP + 4 H2O <=> Formate + 2,5-Diamino-6-(5-phospho-D-ribosylamino)pyrimidin-4(3H)-one + 2 Orthophosphate (R00425, EC 3.5.4.25). Catalysed by 3,4-dihydroxy 2-butanone 4-phosphate synthase / GTP cyclohydrolase II: ribBA (ANDSL2_03790).
* GTP => (8S)-3',8-Cyclo-7,8-dihydroguanosine 5'-triphosphate. GTP + S-Adenosyl-L-methionine + Reduced acceptor <=> (8S)-3',8-Cyclo-7,8-dihydroguanosine 5'-triphosphate + 5'-Deoxyadenosine + L-Methionine + Acceptor (R09394, EC 4.1.99.22). Catalysed by GTP 3',8-cyclase: moaA_2 (ANDSL2_16330).
* (8S)-3',8-Cyclo-7,8-dihydroguanosine 5'-triphosphate => Precursor Z. (8S)-3',8-Cyclo-7,8-dihydroguanosine 5'-triphosphate + H2O <=> Precursor Z + Diphosphate (R11372, EC 4.6.1.17). Catalysed by cyclic pyranopterin monophosphate synthase: moaC (ANDSL2_04440).
* 7,8-Dihydroneopterin => 7,8-Dihydroxanthopterin. 7,8-Dihydroneopterin + Oxygen <=> 7,8-Dihydroxanthopterin + Formate + Glycolaldehyde (R11037, EC 1.13.11.81). Catalysed by 7,8-dihydroneopterin aldolase/epimerase/oxygenase: folB.
* 7,8-Dihydroneopterin <=> 7,8-Dihydromonapterin (R11073, EC 5.1.99.8). Catalysed by 7,8-dihydroneopterin aldolase/epimerase/oxygenase: folB.
* Chorismate => 4-Amino-4-deoxychorismate. Chorismate + L-Glutamine <=> 4-Amino-4-deoxychorismate + L-Glutamate (R01716, EC 2.6.1.85). Catalysed by para-aminobenzoate synthetase component I: pabB (ANDSL2_17380).

Name of this pathway: Folate biosynthesis - Acetoanaerobium noterae
KEGG pathway anot00790
Class: Metabolism > Metabolism of cofactors and vitamins
